RNA processing > pre-mRNA splicing > U6-associated LSm accessory ribonucleoprotein complex > component LSm1
Carpinus fangiana, MapMan bin assignment (PLAZA 5.0)

Identifier: 16.2.3.1
Parent bin: RNA processing > pre-mRNA splicing > U6-associated LSm accessory ribonucleoprotein complex

Genes assigned to this bin (2):
- Cfa002968
- Cfa003516
